# Cell wall organisation > hemicellulose > heteromannan > biosynthesis > mannan synthase activities > mannan synthase (CSLD)

Organism: Setaria italica
Source: MapMan bin assignment (PLAZA 5.0)

Genes assigned to this bin (6):
- Seita.3G337900
- Seita.4G008800
- Seita.4G160600
- Seita.6G052500
- Seita.6G120700
- Seita.9G307100

Identifier: 21.2.3.1.1.2
Parent bin: Cell wall organisation > hemicellulose > heteromannan > biosynthesis > mannan synthase activities
